Minicystis-rosea (paromita98/RECONSTRUCTION-OF-GENOME-SCALE-METABOLIC-MODEL): PWY-8148
Organism: Minicystis rosea
6 reactions.

- ATP + NAD → H+ + ADP + NADP in the cytosol. ATP:NAD+ 2'-phosphotransferase (EC 2.7.1.23), no gene assigned. KEGG R00104; MetaNetX MNXR101882.
- NAD + GTP → H+ + NADP + GDP in the cytosol. NAD kinase (GTP) (EC 2.7.1.23), no gene assigned.
- NAD + dATP → H+ + NADP + dADP in the cytosol. NAD kinase (dATP) (EC 2.7.1.23), no gene assigned.
- NAD + dGTP → H+ + NADP + dGDP in the cytosol. NAD kinase (dGTP) (EC 2.7.1.23), no gene assigned.
- NAD + dCTP → H+ + NADP + dCDP in the cytosol. NAD kinase (dCTP) (EC 2.7.1.23), no gene assigned.
- NAD + TTP → H+ + NADP + dTDP in the cytosol. NAD kinase (dTTP) (EC 2.7.1.23), no gene assigned.